Target: A6HIE2
Organism: Rattus norvegicus (translated from human by orthology)
Identifier: A6HIE2

Regulation collected from pathway and interaction resources:
- A0A0G2JSI8 regulates transcription of A6HIE2 [HTRIdb; PMID 20610535]
- A6KCY6 represses transcription of A6HIE2 [TRRUST, DoRothEA confidence D; PMID 18534812]
- A6KCY8 represses transcription of A6HIE2 [TRRUST, DoRothEA confidence D; PMID 18534812]